Organism: Triticum urartu
Source: WheataCyc enzyme list, placed on PMN pathways by enzyme name (computationally predicted pathway/genome database)

Reactions in order:
1. formate + CTP + H+ => dCTP + CO2 + H2O (EC 1.1.98.6)
   no enzyme is linked to this step in the database
2. H+ + H2O + dCTP => ammonium + dUTP (EC 3.5.4.13)
   no enzyme is linked to this step in the database
3. formate + UTP + H+ => dUTP + CO2 + H2O (EC 1.1.98.6)
   no enzyme is linked to this step in the database
4. dUTP + H2O => H+ + dUMP + diphosphate (EC 3.6.1.23, 3.6.1.9)
   enzyme: dUTP diphosphatase, encoded by TuG1812G0700002076.01, TuG1812G0100004806.01, TuG1812G0200006284.01, TuG1812G0700004410.01, TuG1812G0600001855.01, TuG1812S0001718200.01, TuG1812G0600002289.01, TuG1812S0003382400.01, TuG1812G0500000213.01, TuG1812G0300005222.01, TuG1812G0300005454.01, TuG1812G0100000795.01, TuG1812G0300003991.01, TuG1812G0700001165.01, TuG1812G0200004452.01
   follows step 2
5. a 5,10-methylenetetrahydrofolate + dUMP => dTMP + a 7,8-dihydrofolate (EC 2.1.1.45)
   enzyme: thymidylate synthase, encoded by TuG1812G0200005635.01
6. ATP + dTMP => ADP + dTDP (EC 2.7.4.12, 2.7.4.13, 2.7.4.9)
   enzyme: dTMP kinase, encoded by TuG1812G0200001580.01, TuG1812G0100001322.01
7. ATP + dTDP => ADP + dTTP (EC 2.7.4.6)
   no enzyme is linked to this step in the database
8. CDP + a reduced NrdH glutaredoxin-like protein => dCDP + an oxidized NrdH glutaredoxin-like protein + H2O (EC 1.17.4.1)
   no enzyme is linked to this step in the database
   follows step 12
9. UDP + a reduced NrdH glutaredoxin-like protein => dUDP + an oxidized NrdH glutaredoxin-like protein + H2O (EC 1.17.4.1)
   no enzyme is linked to this step in the database
10. UDP + a reduced thioredoxin => dUDP + an oxidized thioredoxin + H2O (EC 1.17.4.1)
   enzyme: ribonucleoside-diphosphate reductase, encoded by TuG1812G0700002290.01, TuG1812G0700004243.01, TuG1812G0700004766.01, TuG1812G0300002726.01, TuG1812G0700001367.01
11. ATP + dUDP => ADP + dUTP (EC 2.7.4.6)
   no enzyme is linked to this step in the database
12. H2O + CTP => H+ + phosphate + CDP (EC 3.6.1.15)
   no enzyme is linked to this step in the database
13. CDP + a reduced thioredoxin => dCDP + an oxidized thioredoxin + H2O (EC 1.17.4.1)
   enzyme: ribonucleoside-diphosphate reductase, encoded by TuG1812G0700002290.01, TuG1812G0700004243.01, TuG1812G0700004766.01, TuG1812G0300002726.01, TuG1812G0700001367.01
14. ATP + dCDP => ADP + dCTP (EC 2.7.4.6)
   no enzyme is linked to this step in the database

Genes (23): TuG1812G0700002076.01, TuG1812G0100004806.01, TuG1812G0200006284.01, TuG1812G0700004410.01, TuG1812G0600001855.01, TuG1812S0001718200.01, TuG1812G0600002289.01, TuG1812S0003382400.01, TuG1812G0500000213.01, TuG1812G0300005222.01, TuG1812G0300005454.01, TuG1812G0100000795.01, TuG1812G0300003991.01, TuG1812G0700001165.01, TuG1812G0200004452.01, TuG1812G0200005635.01, TuG1812G0200001580.01, TuG1812G0100001322.01, TuG1812G0700002290.01, TuG1812G0700004243.01, TuG1812G0700004766.01, TuG1812G0300002726.01, TuG1812G0700001367.01

Pathway name: superpathway of pyrimidine deoxyribonucleotides de novo biosynthesis (E. coli)

Identifier: PWY0-166
Pathway class: Pyrimidine Deoxyribonucleotide De Novo Biosynthesis
Sub-pathways: pyrimidine deoxyribonucleotides de novo biosynthesis II; pyrimidine deoxyribonucleotides de novo biosynthesis I
Evidence in the reference record: experimental

Summary (from the reference record of this pathway):
General background: The de novo biosynthesis of pyrimidine deoxyribonucleotides concerns the conversion and interconversion of the pyrimidine ribonucleotides, i.e. UDP and CDP (compare pyrimidine ribonucleotides interconversion) to their various deoxy derivatives. Pyrimidine deoxyribonucleotides are building stones of the DNA and are involved in many other cellular processes considered of vital importance for plant growth and development [PMID 16669783] [PMID 14977572]. About the pathway: Many of the enzymes involved in this pathway have not yet been characterized in Arabidopsis thaliana or in other plants in general. Insofar the pathway as a whole is not fully supported by the scientific literature. Some of the enzymes such as nucleoside-diphosphate kinases (NDK's) contributing to the depicted pathway may overlap functionally with other similar pathways. The AtNDK-2 participating in the modification of pyrimidine and purine nucleotides [PMID 12506203] [PMID 15465053] has been identified and characterized in Arabidopsis thaliana, however, the full biochemical scope in terms of suitable substrates and involvement in other biosyntheses still awaits further research. It has already been shown that NDK's influence phytochrome mediated growth and developmental processes [PMID 15561724], interact with mitogen-activated protein kinases (MAPKs) to mitigate environmental stress caused by reactive oxygen species (ROS) [PMID 12506203] and are involved in auxin-regulated processes [PMID 15927941]. The bi-functional dihydrofolat reductase (DHFR)/thymidylate synthase (TS) involved in the interconversion of dUMP and dTMP pyrimidines has been identified in Arabidopsis however its biochemically characterization remains to be carried out [PMID 8374616]. One of the enzymes committed to catalyze the first steps in this pathway, the interconversion of pyrimidines such as UDP and CDP to their deoxygenated form, i.e. ribonucleotide reductase (RNR - EC 1.17.4.1) has been found to form a heterodimer consisting of two R1 (large subunit) and two R2 (small subunit) components. The large subunit of RNR is encoded by a single gene in Arabidopsis [PMID 7821432] whereas the small subunit of RNR is encoded by a small gene family of three genes [PMID 16399800]. Both subunits have been isolated and characterized [PMID 17346262] and their molecular function to express ribonucleotide reductase activity demonstrated as a protein complex [PMID 10542051].
